Gluconeogenesis in Teredinibacter turnerae T7901

Class: Carbohydrate biosynthesis. Proteins placed by automatic annotation (unreviewed entries).

Member: glucose-6-phosphate isomerase (EC 5.3.1.9). Genes: pgi (TERTU_0957, C5BQA9)
  alpha-D-glucose 6-phosphate = beta-D-fructose 6-phosphate [RHEA:11816]
Member: triose-phosphate isomerase (EC 5.3.1.1). Genes: tpiA (TERTU_3261, C5BPZ9)
  D-glyceraldehyde 3-phosphate = dihydroxyacetone phosphate [RHEA:18585]
Member: phosphoenolpyruvate carboxykinase (ATP) (EC 4.1.1.49). Genes: pckA (TERTU_1174, C5BRM2)
  oxaloacetate + ATP = phosphoenolpyruvate + ADP + CO2 [RHEA:18617]
